Organism: Denitratisoma oestradiolicum. Proteins placed by automatic annotation (unreviewed entries).

Sub-pathway: L-methionine from S-methyl-5-thio-alpha-D-ribose 1-phosphate
Step 1 of 6: S-methyl-5-thioribose-1-phosphate isomerase (EC 5.3.1.23). Genes: mtnA (DENOEST_3074, A0A6S6XYV3)
  5-(methylsulfanyl)-alpha-D-ribose 1-phosphate = 5-(methylsulfanyl)-D-ribulose 1-phosphate [RHEA:19989]
  5-deoxy-alpha-D-ribose 1-phosphate = 5-deoxy-D-ribulose 1-phosphate [RHEA:61296]

Pathway: L-methionine biosynthesis via salvage pathway (amino-acid biosynthesis) in Denitratisoma oestradiolicum.
